Citrate cycle (TCA cycle) - Emergencia sp. JLR.KK010
KEGG pathway emj00020
Organism: Emergencia sp. JLR.KK010 (Prokaryotes > Bacteria > Clostridia > Emergencia)
Derived from the reference map by orthology, which does not show that the pathway is active here.
Only part of this genome's gene assignments is listed here.
Class: Metabolism > Carbohydrate metabolism

The citrate cycle (TCA cycle, Krebs cycle) is an important aerobic pathway for the final steps of the oxidation of carbohydrates and fatty acids. The cycle starts with acetyl-CoA, the activated form of acetate, derived from glycolysis and pyruvate oxidation for carbohydrates and from beta oxidation of fatty acids. The two-carbon acetyl group in acetyl-CoA is transferred to the four-carbon compound of oxaloacetate to form the six-carbon compound of citrate. In a series of reactions two carbons in citrate are oxidized to CO2 and the reaction pathway supplies NADH for use in the oxidative phosphorylation and other metabolic processes. The pathway also supplies important precursor metabolites including 2-oxoglutarate. At the end of the cycle the remaining four-carbon part is transformed back to oxaloacetate. According to the genome sequence data, many organisms seem to lack genes for the full cycle, but contain genes for specific segments.

## Reactions
2-Oxoglutarate <=> Succinyl-CoA. 2 Reduced ferredoxin + Succinyl-CoA + CO2 + 2 H+ <=> 2 Oxidized ferredoxin + 2-Oxoglutarate + CoA (R01197, EC 1.2.7.11, 1.2.7.3). Catalysed by 2-oxoglutarate/2-oxoacid ferredoxin oxidoreductase subunit alpha: vorB (V1225_04275).
Fumarate <=> (S)-Malate. (S)-Malate <=> Fumarate + H2O (R01082, EC 4.2.1.2). Catalysed by fumarate hydratase subunit beta: V1225_12955.
Pyruvate <=> Acetyl-CoA. 2 Reduced ferredoxin + Acetyl-CoA + CO2 + 2 H+ <=> 2 Oxidized ferredoxin + Pyruvate + CoA (R01196, EC 1.2.7.1, 1.2.7.11). Catalysed by pyruvate ferredoxin oxidoreductase alpha subunit: porA (V1225_13610); 2-oxoglutarate/2-oxoacid ferredoxin oxidoreductase subunit alpha: vorB; pyruvate-ferredoxin/flavodoxin oxidoreductase: nifJ (V1225_04905), nifJ (V1225_08520), nifJ (V1225_14670).

## Modules complete in this genome
Pyruvate oxidation, pyruvate => acetyl-CoA (M00307)
